Organism: Eragrostis curvula
Source: MapMan bin assignment (PLAZA 5.0)

Genes assigned to this bin (3):
- EJB05_45234
- EJB05_43429
- EJB05_43415

MapMan bin: Protein translocation > plasmodesmata intercellular trafficking > regulatory protein (MPB2C)
Identifier: 23.6.2
Parent bin: Protein translocation > plasmodesmata intercellular trafficking
